One subsystem of Chaetoceros_gracilis (zimmermann-kogadeeva-group/Practical_Metabolic_modelling), a genome-scale metabolic model of Chaetoceros neogracilis: 1121 reactions and 6 genes (part 5 of 10).
The model file names no subsystems; reactions are grouped by the subsystem or pathway that their identifiers have in BiGG, VMH, KEGG or MetaCyc, so a group may be only a fragment of its pathway.

455. Phospholipid: diacylglycerol acyltransferase (16:1(9Z)/20:5(5Z,8Z,11Z,14Z,17Z)/20:4(5Z,8Z,11Z,14Z))
   1,2-Diacyl-sn-glycerol(16:1(9Z)/20:5(5Z,8Z,11Z,14Z,17Z)) + Phosphatidylethanolamine(16:0/20:4(5Z,8Z,11Z,14Z)) => 1-Acyl-sn-glycero-3-phosphoethanolamine (n-C16:0) + Triacylglycerol (16:1(9Z)/20:5(5Z,8Z,11Z,14Z,17Z)/20:4(5Z,8Z,11Z,14Z))  (cytosol)
   Genes: g815_t1

456. Phospholipid: diacylglycerol acyltransferase (16:1(9Z)/20:5(5Z,8Z,11Z,14Z,17Z)/20:4(5Z,8Z,11Z,14Z))
   1,2-Diacyl-sn-glycerol(16:1(9Z)/20:5(5Z,8Z,11Z,14Z,17Z)) + Phosphatidylethanolamine(16:1(9Z)/20:4(5Z,8Z,11Z,14Z)) => 1-Acyl-sn-glycero-3-phosphoethanolamine (n-C16:1) + Triacylglycerol (16:1(9Z)/20:5(5Z,8Z,11Z,14Z,17Z)/20:4(5Z,8Z,11Z,14Z))  (cytosol)
   Genes: g815_t1

457. Phospholipid: diacylglycerol acyltransferase (16:1(9Z)/20:5(5Z,8Z,11Z,14Z,17Z)/18:2(9Z,12Z))
   1,2-Diacyl-sn-glycerol(16:1(9Z)/20:5(5Z,8Z,11Z,14Z,17Z)) + Phosphatidylethanolamine(16:1(9Z)/18:2(9Z,12Z)) => 1-Acyl-sn-glycero-3-phosphoethanolamine (n-C16:1) + Triacylglycerol (16:1(9Z)/20:5(5Z,8Z,11Z,14Z,17Z)/18:2(9Z,12Z))  (cytosol)
   Genes: g815_t1

458. Phospholipid: diacylglycerol acyltransferase (16:1(9Z)/20:5(5Z,8Z,11Z,14Z,17Z)/18:2(9Z,12Z))
   1,2-Diacyl-sn-glycerol(16:1(9Z)/20:5(5Z,8Z,11Z,14Z,17Z)) + Phosphatidylethanolamine(18:2(9Z,12Z)/18:2(9Z,12Z)) => 1-18:2(9Z,12Z)-2-lysophosphatidylethanolamine + Triacylglycerol (16:1(9Z)/20:5(5Z,8Z,11Z,14Z,17Z)/18:2(9Z,12Z))  (cytosol)
   Genes: g815_t1

459. Phospholipid: diacylglycerol acyltransferase (16:1(9Z)/20:5(5Z,8Z,11Z,14Z,17Z)/18:2(9Z,12Z))
   1,2-Diacyl-sn-glycerol(16:1(9Z)/20:5(5Z,8Z,11Z,14Z,17Z)) + Phosphatidylethanolamine(18:1(9Z)/18:2(9Z,12Z)) => 1-Acyl-sn-glycero-3-phosphoethanolamine (n-C18:1) + Triacylglycerol (16:1(9Z)/20:5(5Z,8Z,11Z,14Z,17Z)/18:2(9Z,12Z))  (cytosol)
   Genes: g815_t1

460. Phospholipid: diacylglycerol acyltransferase (16:1(9Z)/20:5(5Z,8Z,11Z,14Z,17Z)/18:2(9Z,12Z))
   1,2-Diacyl-sn-glycerol(16:1(9Z)/20:5(5Z,8Z,11Z,14Z,17Z)) + Phosphatidylethanolamine(22:6(4Z,7Z,10Z,13Z,16Z,19Z)/18:2(9Z,12Z)) => 1-22:6(4Z,7Z,10Z,13Z,16Z,19Z)-2-lysophosphatidylethanolamine + Triacylglycerol (16:1(9Z)/20:5(5Z,8Z,11Z,14Z,17Z)/18:2(9Z,12Z))  (cytosol)
   Genes: g815_t1

461. Phospholipid: diacylglycerol acyltransferase (16:1(9Z)/20:5(5Z,8Z,11Z,14Z,17Z)/20:4(5Z,8Z,11Z,14Z))
   1,2-Diacyl-sn-glycerol(16:1(9Z)/20:5(5Z,8Z,11Z,14Z,17Z)) + Phosphatidylethanolamine(18:2(9Z,12Z)/20:4(5Z,8Z,11Z,14Z)) => 1-18:2(9Z,12Z)-2-lysophosphatidylethanolamine + Triacylglycerol (16:1(9Z)/20:5(5Z,8Z,11Z,14Z,17Z)/20:4(5Z,8Z,11Z,14Z))  (cytosol)
   Genes: g815_t1

462. Phospholipid: diacylglycerol acyltransferase (22:6(4Z,7Z,10Z,13Z,16Z,19Z)/20:5(5Z,8Z,11Z,14Z,17Z)/22:6(4Z,7Z,10Z,13Z,16Z,19Z))
   1,2-Diacyl-sn-glycerol(22:6(4Z,7Z,10Z,13Z,16Z,19Z)/20:5(5Z,8Z,11Z,14Z,17Z)) + Phosphatidylcholine(18:1(9Z)/22:6(4Z,7Z,10Z,13Z,16Z,19Z)) => 1-18:1(9Z)-2-lysophosphatidylcholine + Triacylglycerol (22:6(4Z,7Z,10Z,13Z,16Z,19Z)/20:5(5Z,8Z,11Z,14Z,17Z)/22:6(4Z,7Z,10Z,13Z,16Z,19Z))  (cytosol)
   Genes: g815_t1

463. Phospholipid: diacylglycerol acyltransferase (16:1(9Z)/20:5(5Z,8Z,11Z,14Z,17Z)/20:4(5Z,8Z,11Z,14Z))
   1,2-Diacyl-sn-glycerol(16:1(9Z)/20:5(5Z,8Z,11Z,14Z,17Z)) + Phosphatidylethanolamine(18:1(9Z)/20:4(5Z,8Z,11Z,14Z)) => 1-Acyl-sn-glycero-3-phosphoethanolamine (n-C18:1) + Triacylglycerol (16:1(9Z)/20:5(5Z,8Z,11Z,14Z,17Z)/20:4(5Z,8Z,11Z,14Z))  (cytosol)
   Genes: g815_t1

464. Phospholipid: diacylglycerol acyltransferase (16:1(9Z)/20:5(5Z,8Z,11Z,14Z,17Z)/18:1(9Z))
   1,2-Diacyl-sn-glycerol(16:1(9Z)/20:5(5Z,8Z,11Z,14Z,17Z)) + Phosphatidylcholine(14:0/18:1(9Z)) => 1-14:0-2-lysophosphatidylcholine + Triacylglycerol (16:1(9Z)/20:5(5Z,8Z,11Z,14Z,17Z)/18:1(9Z))  (cytosol)
   Genes: g815_t1

465. Phospholipid: diacylglycerol acyltransferase (16:1(9Z)/20:5(5Z,8Z,11Z,14Z,17Z)/18:1(9Z))
   1,2-Diacyl-sn-glycerol(16:1(9Z)/20:5(5Z,8Z,11Z,14Z,17Z)) + Phosphatidylcholine(16:0/18:1(9Z)) => 1-16:0-2-lysophosphatidylcholine + Triacylglycerol (16:1(9Z)/20:5(5Z,8Z,11Z,14Z,17Z)/18:1(9Z))  (cytosol)
   Genes: g815_t1

466. Phospholipid: diacylglycerol acyltransferase (16:1(9Z)/20:5(5Z,8Z,11Z,14Z,17Z)/18:1(9Z))
   1,2-Diacyl-sn-glycerol(16:1(9Z)/20:5(5Z,8Z,11Z,14Z,17Z)) + Phosphatidylcholine(18:0/18:1(9Z)) => 1-18:0-2-lysophosphatidylcholine + Triacylglycerol (16:1(9Z)/20:5(5Z,8Z,11Z,14Z,17Z)/18:1(9Z))  (cytosol)
   Genes: g815_t1

467. Phospholipid: diacylglycerol acyltransferase (16:1(9Z)/20:5(5Z,8Z,11Z,14Z,17Z)/20:4(5Z,8Z,11Z,14Z))
   1,2-Diacyl-sn-glycerol(16:1(9Z)/20:5(5Z,8Z,11Z,14Z,17Z)) + Phosphatidylethanolamine(22:6(4Z,7Z,10Z,13Z,16Z,19Z)/20:4(5Z,8Z,11Z,14Z)) => 1-22:6(4Z,7Z,10Z,13Z,16Z,19Z)-2-lysophosphatidylethanolamine + Triacylglycerol (16:1(9Z)/20:5(5Z,8Z,11Z,14Z,17Z)/20:4(5Z,8Z,11Z,14Z))  (cytosol)
   Genes: g815_t1

468. Phospholipid: diacylglycerol acyltransferase (16:1(9Z)/20:5(5Z,8Z,11Z,14Z,17Z)/18:1(9Z))
   1,2-Diacyl-sn-glycerol(16:1(9Z)/20:5(5Z,8Z,11Z,14Z,17Z)) + Phosphatidylcholine(18:1(9Z)/18:1(9Z)) => 1-18:1(9Z)-2-lysophosphatidylcholine + Triacylglycerol (16:1(9Z)/20:5(5Z,8Z,11Z,14Z,17Z)/18:1(9Z))  (cytosol)
   Genes: g815_t1

469. Phospholipid: diacylglycerol acyltransferase (16:1(9Z)/20:5(5Z,8Z,11Z,14Z,17Z)/22:6(4Z,7Z,10Z,13Z,16Z,19Z))
   1,2-Diacyl-sn-glycerol(16:1(9Z)/20:5(5Z,8Z,11Z,14Z,17Z)) + Phosphatidylcholine(14:0/22:6(4Z,7Z,10Z,13Z,16Z,19Z)) => 1-14:0-2-lysophosphatidylcholine + Triacylglycerol (16:1(9Z)/20:5(5Z,8Z,11Z,14Z,17Z)/22:6(4Z,7Z,10Z,13Z,16Z,19Z))  (cytosol)
   Genes: g815_t1

470. Phospholipid: diacylglycerol acyltransferase (16:1(9Z)/20:5(5Z,8Z,11Z,14Z,17Z)/22:6(4Z,7Z,10Z,13Z,16Z,19Z))
   1,2-Diacyl-sn-glycerol(16:1(9Z)/20:5(5Z,8Z,11Z,14Z,17Z)) + Phosphatidylcholine(16:0/22:6(4Z,7Z,10Z,13Z,16Z,19Z)) => 1-16:0-2-lysophosphatidylcholine + Triacylglycerol (16:1(9Z)/20:5(5Z,8Z,11Z,14Z,17Z)/22:6(4Z,7Z,10Z,13Z,16Z,19Z))  (cytosol)
   Genes: g815_t1

471. Phospholipid: diacylglycerol acyltransferase (16:1(9Z)/20:5(5Z,8Z,11Z,14Z,17Z)/18:1(9Z))
   1,2-Diacyl-sn-glycerol(16:1(9Z)/20:5(5Z,8Z,11Z,14Z,17Z)) + Phosphatidylcholine(22:6(4Z,7Z,10Z,13Z,16Z,19Z)/18:1(9Z)) => 1-22:6(4Z,7Z,10Z,13Z,16Z,19Z)-2-lysophosphatidylcholine + Triacylglycerol (16:1(9Z)/20:5(5Z,8Z,11Z,14Z,17Z)/18:1(9Z))  (cytosol)
   Genes: g815_t1

472. Phospholipid: diacylglycerol acyltransferase (16:1(9Z)/20:5(5Z,8Z,11Z,14Z,17Z)/22:6(4Z,7Z,10Z,13Z,16Z,19Z))
   1,2-Diacyl-sn-glycerol(16:1(9Z)/20:5(5Z,8Z,11Z,14Z,17Z)) + Phosphatidylcholine(18:0/22:6(4Z,7Z,10Z,13Z,16Z,19Z)) => 1-18:0-2-lysophosphatidylcholine + Triacylglycerol (16:1(9Z)/20:5(5Z,8Z,11Z,14Z,17Z)/22:6(4Z,7Z,10Z,13Z,16Z,19Z))  (cytosol)
   Genes: g815_t1

473. Phospholipid: diacylglycerol acyltransferase (16:1(9Z)/20:5(5Z,8Z,11Z,14Z,17Z)/22:6(4Z,7Z,10Z,13Z,16Z,19Z))
   1,2-Diacyl-sn-glycerol(16:1(9Z)/20:5(5Z,8Z,11Z,14Z,17Z)) + Phosphatidylcholine(18:1(9Z)/22:6(4Z,7Z,10Z,13Z,16Z,19Z)) => 1-18:1(9Z)-2-lysophosphatidylcholine + Triacylglycerol (16:1(9Z)/20:5(5Z,8Z,11Z,14Z,17Z)/22:6(4Z,7Z,10Z,13Z,16Z,19Z))  (cytosol)
   Genes: g815_t1

474. Phospholipid: diacylglycerol acyltransferase (16:1(9Z)/20:5(5Z,8Z,11Z,14Z,17Z)/18:1(9Z))
   1,2-Diacyl-sn-glycerol(16:1(9Z)/20:5(5Z,8Z,11Z,14Z,17Z)) + Phosphatidylethanolamine(14:0/18:1(9Z)) => 1-Acyl-sn-glycero-3-phosphoethanolamine (n-C14:0) + Triacylglycerol (16:1(9Z)/20:5(5Z,8Z,11Z,14Z,17Z)/18:1(9Z))  (cytosol)
   Genes: g815_t1

475. Phospholipid: diacylglycerol acyltransferase (16:1(9Z)/20:5(5Z,8Z,11Z,14Z,17Z)/18:1(9Z))
   1,2-Diacyl-sn-glycerol(16:1(9Z)/20:5(5Z,8Z,11Z,14Z,17Z)) + Phosphatidylethanolamine(16:0/18:1(9Z)) => 1-Acyl-sn-glycero-3-phosphoethanolamine (n-C16:0) + Triacylglycerol (16:1(9Z)/20:5(5Z,8Z,11Z,14Z,17Z)/18:1(9Z))  (cytosol)
   Genes: g815_t1

476. Phospholipid: diacylglycerol acyltransferase (16:1(9Z)/20:5(5Z,8Z,11Z,14Z,17Z)/18:1(9Z))
   1,2-Diacyl-sn-glycerol(16:1(9Z)/20:5(5Z,8Z,11Z,14Z,17Z)) + Phosphatidylethanolamine(16:1(9Z)/18:1(9Z)) => 1-Acyl-sn-glycero-3-phosphoethanolamine (n-C16:1) + Triacylglycerol (16:1(9Z)/20:5(5Z,8Z,11Z,14Z,17Z)/18:1(9Z))  (cytosol)
   Genes: g815_t1

477. Phospholipid: diacylglycerol acyltransferase (16:1(9Z)/20:5(5Z,8Z,11Z,14Z,17Z)/22:6(4Z,7Z,10Z,13Z,16Z,19Z))
   1,2-Diacyl-sn-glycerol(16:1(9Z)/20:5(5Z,8Z,11Z,14Z,17Z)) + Phosphatidylcholine(22:6(4Z,7Z,10Z,13Z,16Z,19Z)/22:6(4Z,7Z,10Z,13Z,16Z,19Z)) => 1-22:6(4Z,7Z,10Z,13Z,16Z,19Z)-2-lysophosphatidylcholine + Triacylglycerol (16:1(9Z)/20:5(5Z,8Z,11Z,14Z,17Z)/22:6(4Z,7Z,10Z,13Z,16Z,19Z))  (cytosol)
   Genes: g815_t1

478. Phospholipid: diacylglycerol acyltransferase (16:1(9Z)/20:5(5Z,8Z,11Z,14Z,17Z)/22:6(4Z,7Z,10Z,13Z,16Z,19Z))
   1,2-Diacyl-sn-glycerol(16:1(9Z)/20:5(5Z,8Z,11Z,14Z,17Z)) + Phosphatidylethanolamine(14:0/22:6(4Z,7Z,10Z,13Z,16Z,19Z)) => 1-Acyl-sn-glycero-3-phosphoethanolamine (n-C14:0) + Triacylglycerol (16:1(9Z)/20:5(5Z,8Z,11Z,14Z,17Z)/22:6(4Z,7Z,10Z,13Z,16Z,19Z))  (cytosol)
   Genes: g815_t1

479. Phospholipid: diacylglycerol acyltransferase (16:1(9Z)/20:5(5Z,8Z,11Z,14Z,17Z)/22:6(4Z,7Z,10Z,13Z,16Z,19Z))
   1,2-Diacyl-sn-glycerol(16:1(9Z)/20:5(5Z,8Z,11Z,14Z,17Z)) + Phosphatidylethanolamine(16:0/22:6(4Z,7Z,10Z,13Z,16Z,19Z)) => 1-Acyl-sn-glycero-3-phosphoethanolamine (n-C16:0) + Triacylglycerol (16:1(9Z)/20:5(5Z,8Z,11Z,14Z,17Z)/22:6(4Z,7Z,10Z,13Z,16Z,19Z))  (cytosol)
   Genes: g815_t1

480. Phospholipid: diacylglycerol acyltransferase (16:1(9Z)/20:5(5Z,8Z,11Z,14Z,17Z)/22:6(4Z,7Z,10Z,13Z,16Z,19Z))
   1,2-Diacyl-sn-glycerol(16:1(9Z)/20:5(5Z,8Z,11Z,14Z,17Z)) + Phosphatidylethanolamine(16:1(9Z)/22:6(4Z,7Z,10Z,13Z,16Z,19Z)) => 1-Acyl-sn-glycero-3-phosphoethanolamine (n-C16:1) + Triacylglycerol (16:1(9Z)/20:5(5Z,8Z,11Z,14Z,17Z)/22:6(4Z,7Z,10Z,13Z,16Z,19Z))  (cytosol)
   Genes: g815_t1

481. Phospholipid: diacylglycerol acyltransferase (16:1(9Z)/20:5(5Z,8Z,11Z,14Z,17Z)/18:1(9Z))
   1,2-Diacyl-sn-glycerol(16:1(9Z)/20:5(5Z,8Z,11Z,14Z,17Z)) + Phosphatidylethanolamine(18:1(9Z)/18:1(9Z)) => 1-Acyl-sn-glycero-3-phosphoethanolamine (n-C18:1) + Triacylglycerol (16:1(9Z)/20:5(5Z,8Z,11Z,14Z,17Z)/18:1(9Z))  (cytosol)
   Genes: g815_t1

482. Phospholipid: diacylglycerol acyltransferase (16:1(9Z)/20:5(5Z,8Z,11Z,14Z,17Z)/18:1(9Z))
   1,2-Diacyl-sn-glycerol(16:1(9Z)/20:5(5Z,8Z,11Z,14Z,17Z)) + Phosphatidylethanolamine(22:6(4Z,7Z,10Z,13Z,16Z,19Z)/18:1(9Z)) => 1-22:6(4Z,7Z,10Z,13Z,16Z,19Z)-2-lysophosphatidylethanolamine + Triacylglycerol (16:1(9Z)/20:5(5Z,8Z,11Z,14Z,17Z)/18:1(9Z))  (cytosol)
   Genes: g815_t1

483. Phospholipid: diacylglycerol acyltransferase (22:6(4Z,7Z,10Z,13Z,16Z,19Z)/20:5(5Z,8Z,11Z,14Z,17Z)/22:6(4Z,7Z,10Z,13Z,16Z,19Z))
   1,2-Diacyl-sn-glycerol(22:6(4Z,7Z,10Z,13Z,16Z,19Z)/20:5(5Z,8Z,11Z,14Z,17Z)) + Phosphatidylcholine(22:6(4Z,7Z,10Z,13Z,16Z,19Z)/22:6(4Z,7Z,10Z,13Z,16Z,19Z)) => 1-22:6(4Z,7Z,10Z,13Z,16Z,19Z)-2-lysophosphatidylcholine + Triacylglycerol (22:6(4Z,7Z,10Z,13Z,16Z,19Z)/20:5(5Z,8Z,11Z,14Z,17Z)/22:6(4Z,7Z,10Z,13Z,16Z,19Z))  (cytosol)
   Genes: g815_t1

484. Phospholipid: diacylglycerol acyltransferase (16:1(9Z)/20:5(5Z,8Z,11Z,14Z,17Z)/22:6(4Z,7Z,10Z,13Z,16Z,19Z))
   1,2-Diacyl-sn-glycerol(16:1(9Z)/20:5(5Z,8Z,11Z,14Z,17Z)) + Phosphatidylethanolamine(18:1(9Z)/22:6(4Z,7Z,10Z,13Z,16Z,19Z)) => 1-Acyl-sn-glycero-3-phosphoethanolamine (n-C18:1) + Triacylglycerol (16:1(9Z)/20:5(5Z,8Z,11Z,14Z,17Z)/22:6(4Z,7Z,10Z,13Z,16Z,19Z))  (cytosol)
   Genes: g815_t1

485. Phospholipid: diacylglycerol acyltransferase (16:1(9Z)/20:5(5Z,8Z,11Z,14Z,17Z)/22:6(4Z,7Z,10Z,13Z,16Z,19Z))
   1,2-Diacyl-sn-glycerol(16:1(9Z)/20:5(5Z,8Z,11Z,14Z,17Z)) + Phosphatidylethanolamine(22:6(4Z,7Z,10Z,13Z,16Z,19Z)/22:6(4Z,7Z,10Z,13Z,16Z,19Z)) => 1-22:6(4Z,7Z,10Z,13Z,16Z,19Z)-2-lysophosphatidylethanolamine + Triacylglycerol (16:1(9Z)/20:5(5Z,8Z,11Z,14Z,17Z)/22:6(4Z,7Z,10Z,13Z,16Z,19Z))  (cytosol)
   Genes: g815_t1

486. Phospholipid: diacylglycerol acyltransferase (16:1(9Z)/20:5(5Z,8Z,11Z,14Z,17Z)/22:6(4Z,7Z,10Z,13Z,16Z,19Z))
   1,2-Diacyl-sn-glycerol(16:1(9Z)/20:5(5Z,8Z,11Z,14Z,17Z)) + Phosphatidylethanolamine(18:2(9Z,12Z)/22:6(4Z,7Z,10Z,13Z,16Z,19Z)) => 1-18:2(9Z,12Z)-2-lysophosphatidylethanolamine + Triacylglycerol (16:1(9Z)/20:5(5Z,8Z,11Z,14Z,17Z)/22:6(4Z,7Z,10Z,13Z,16Z,19Z))  (cytosol)
   Genes: g815_t1

487. Phospholipid: diacylglycerol acyltransferase (16:1(9Z)/20:5(5Z,8Z,11Z,14Z,17Z)/18:2(9Z,12Z))
   1,2-Diacyl-sn-glycerol(16:1(9Z)/20:5(5Z,8Z,11Z,14Z,17Z)) + Phosphatidylcholine(14:0/18:2(9Z,12Z)) => 1-14:0-2-lysophosphatidylcholine + Triacylglycerol (16:1(9Z)/20:5(5Z,8Z,11Z,14Z,17Z)/18:2(9Z,12Z))  (cytosol)
   Genes: g815_t1

488. Phospholipid: diacylglycerol acyltransferase (16:1(9Z)/20:5(5Z,8Z,11Z,14Z,17Z)/18:1(9Z))
   1,2-Diacyl-sn-glycerol(16:1(9Z)/20:5(5Z,8Z,11Z,14Z,17Z)) + Phosphatidylethanolamine(18:2(9Z,12Z)/18:1(9Z)) => 1-18:2(9Z,12Z)-2-lysophosphatidylethanolamine + Triacylglycerol (16:1(9Z)/20:5(5Z,8Z,11Z,14Z,17Z)/18:1(9Z))  (cytosol)
   Genes: g815_t1

489. Phospholipid: diacylglycerol acyltransferase (14:0/20:5(5Z,8Z,11Z,14Z,17Z)/16:1(9Z))
   1,2-Diacyl-sn-glycerol(14:0/20:5(5Z,8Z,11Z,14Z,17Z)) + Phosphatidylcholine(16:1(9Z)/16:1(9Z)) => 1-16:1(9Z)-2-lysophosphatidylcholine + Triacylglycerol (14:0/20:5(5Z,8Z,11Z,14Z,17Z)/16:1(9Z))  (cytosol)
   Genes: g815_t1

490. Phospholipid: diacylglycerol acyltransferase (14:0/20:5(5Z,8Z,11Z,14Z,17Z)/16:1(9Z))
   1,2-Diacyl-sn-glycerol(14:0/20:5(5Z,8Z,11Z,14Z,17Z)) + Phosphatidylcholine(20:5(5Z,8Z,11Z,14Z,17Z)/16:1(9Z)) => 1-20:5(5Z,8Z,11Z,14Z,17Z)-2-lysophosphatidylcholine + Triacylglycerol (14:0/20:5(5Z,8Z,11Z,14Z,17Z)/16:1(9Z))  (cytosol)
   Genes: g815_t1

491. Phospholipid: diacylglycerol acyltransferase (16:1(9Z)/20:5(5Z,8Z,11Z,14Z,17Z)/18:2(9Z,12Z))
   1,2-Diacyl-sn-glycerol(16:1(9Z)/20:5(5Z,8Z,11Z,14Z,17Z)) + Phosphatidylcholine(16:0/18:2(9Z,12Z)) => 1-16:0-2-lysophosphatidylcholine + Triacylglycerol (16:1(9Z)/20:5(5Z,8Z,11Z,14Z,17Z)/18:2(9Z,12Z))  (cytosol)
   Genes: g815_t1

492. Phospholipid: diacylglycerol acyltransferase (16:1(9Z)/20:5(5Z,8Z,11Z,14Z,17Z)/18:2(9Z,12Z))
   1,2-Diacyl-sn-glycerol(16:1(9Z)/20:5(5Z,8Z,11Z,14Z,17Z)) + Phosphatidylcholine(18:0/18:2(9Z,12Z)) => 1-18:0-2-lysophosphatidylcholine + Triacylglycerol (16:1(9Z)/20:5(5Z,8Z,11Z,14Z,17Z)/18:2(9Z,12Z))  (cytosol)
   Genes: g815_t1

493. Phospholipid: diacylglycerol acyltransferase (16:1(9Z)/20:5(5Z,8Z,11Z,14Z,17Z)/18:2(9Z,12Z))
   1,2-Diacyl-sn-glycerol(16:1(9Z)/20:5(5Z,8Z,11Z,14Z,17Z)) + Phosphatidylcholine(18:1(9Z)/18:2(9Z,12Z)) => 1-18:1(9Z)-2-lysophosphatidylcholine + Triacylglycerol (16:1(9Z)/20:5(5Z,8Z,11Z,14Z,17Z)/18:2(9Z,12Z))  (cytosol)
   Genes: g815_t1

494. Phospholipid: diacylglycerol acyltransferase (16:1(9Z)/20:5(5Z,8Z,11Z,14Z,17Z)/18:2(9Z,12Z))
   1,2-Diacyl-sn-glycerol(16:1(9Z)/20:5(5Z,8Z,11Z,14Z,17Z)) + Phosphatidylcholine(22:6(4Z,7Z,10Z,13Z,16Z,19Z)/18:2(9Z,12Z)) => 1-22:6(4Z,7Z,10Z,13Z,16Z,19Z)-2-lysophosphatidylcholine + Triacylglycerol (16:1(9Z)/20:5(5Z,8Z,11Z,14Z,17Z)/18:2(9Z,12Z))  (cytosol)
   Genes: g815_t1

495. Phospholipid: diacylglycerol acyltransferase (16:1(9Z)/20:5(5Z,8Z,11Z,14Z,17Z)/18:2(9Z,12Z))
   1,2-Diacyl-sn-glycerol(16:1(9Z)/20:5(5Z,8Z,11Z,14Z,17Z)) + Phosphatidylethanolamine(14:0/18:2(9Z,12Z)) => 1-Acyl-sn-glycero-3-phosphoethanolamine (n-C14:0) + Triacylglycerol (16:1(9Z)/20:5(5Z,8Z,11Z,14Z,17Z)/18:2(9Z,12Z))  (cytosol)
   Genes: g815_t1

496. Phospholipid: diacylglycerol acyltransferase (16:1(9Z)/20:5(5Z,8Z,11Z,14Z,17Z)/18:2(9Z,12Z))
   1,2-Diacyl-sn-glycerol(16:1(9Z)/20:5(5Z,8Z,11Z,14Z,17Z)) + Phosphatidylethanolamine(16:0/18:2(9Z,12Z)) => 1-Acyl-sn-glycero-3-phosphoethanolamine (n-C16:0) + Triacylglycerol (16:1(9Z)/20:5(5Z,8Z,11Z,14Z,17Z)/18:2(9Z,12Z))  (cytosol)
   Genes: g815_t1

497. Phospholipid: diacylglycerol acyltransferase (22:6(4Z,7Z,10Z,13Z,16Z,19Z)/20:5(5Z,8Z,11Z,14Z,17Z)/22:6(4Z,7Z,10Z,13Z,16Z,19Z))
   1,2-Diacyl-sn-glycerol(22:6(4Z,7Z,10Z,13Z,16Z,19Z)/20:5(5Z,8Z,11Z,14Z,17Z)) + Phosphatidylethanolamine(14:0/22:6(4Z,7Z,10Z,13Z,16Z,19Z)) => 1-Acyl-sn-glycero-3-phosphoethanolamine (n-C14:0) + Triacylglycerol (22:6(4Z,7Z,10Z,13Z,16Z,19Z)/20:5(5Z,8Z,11Z,14Z,17Z)/22:6(4Z,7Z,10Z,13Z,16Z,19Z))  (cytosol)
   Genes: g815_t1

498. Phospholipid: diacylglycerol acyltransferase (22:6(4Z,7Z,10Z,13Z,16Z,19Z)/20:5(5Z,8Z,11Z,14Z,17Z)/22:6(4Z,7Z,10Z,13Z,16Z,19Z))
   1,2-Diacyl-sn-glycerol(22:6(4Z,7Z,10Z,13Z,16Z,19Z)/20:5(5Z,8Z,11Z,14Z,17Z)) + Phosphatidylethanolamine(16:0/22:6(4Z,7Z,10Z,13Z,16Z,19Z)) => 1-Acyl-sn-glycero-3-phosphoethanolamine (n-C16:0) + Triacylglycerol (22:6(4Z,7Z,10Z,13Z,16Z,19Z)/20:5(5Z,8Z,11Z,14Z,17Z)/22:6(4Z,7Z,10Z,13Z,16Z,19Z))  (cytosol)
   Genes: g815_t1

499. Phospholipid: diacylglycerol acyltransferase (22:6(4Z,7Z,10Z,13Z,16Z,19Z)/20:5(5Z,8Z,11Z,14Z,17Z)/22:6(4Z,7Z,10Z,13Z,16Z,19Z))
   1,2-Diacyl-sn-glycerol(22:6(4Z,7Z,10Z,13Z,16Z,19Z)/20:5(5Z,8Z,11Z,14Z,17Z)) + Phosphatidylethanolamine(16:1(9Z)/22:6(4Z,7Z,10Z,13Z,16Z,19Z)) => 1-Acyl-sn-glycero-3-phosphoethanolamine (n-C16:1) + Triacylglycerol (22:6(4Z,7Z,10Z,13Z,16Z,19Z)/20:5(5Z,8Z,11Z,14Z,17Z)/22:6(4Z,7Z,10Z,13Z,16Z,19Z))  (cytosol)
   Genes: g815_t1

500. Phospholipid: diacylglycerol acyltransferase (16:0/20:5(5Z,8Z,11Z,14Z,17Z)/16:0)
   1,2-Diacyl-sn-glycerol(16:0/20:5(5Z,8Z,11Z,14Z,17Z)) + Phosphatidylcholine(16:1(9Z)/16:0) => 1-16:1(9Z)-2-lysophosphatidylcholine + Triacylglycerol (16:0/20:5(5Z,8Z,11Z,14Z,17Z)/16:0)  (cytosol)
   Genes: g815_t1

501. Phospholipid: diacylglycerol acyltransferase (16:0/20:5(5Z,8Z,11Z,14Z,17Z)/16:0)
   1,2-Diacyl-sn-glycerol(16:0/20:5(5Z,8Z,11Z,14Z,17Z)) + Phosphatidylcholine(20:5(5Z,8Z,11Z,14Z,17Z)/16:0) => 1-20:5(5Z,8Z,11Z,14Z,17Z)-2-lysophosphatidylcholine + Triacylglycerol (16:0/20:5(5Z,8Z,11Z,14Z,17Z)/16:0)  (cytosol)
   Genes: g815_t1

502. Phospholipid: diacylglycerol acyltransferase (20:5(5Z,8Z,11Z,14Z,17Z)/20:5(5Z,8Z,11Z,14Z,17Z)/18:2(9Z,12Z))
   1,2-Diacyl-sn-glycerol(20:5(5Z,8Z,11Z,14Z,17Z)/20:5(5Z,8Z,11Z,14Z,17Z)) + Phosphatidylcholine(14:0/18:2(9Z,12Z)) => 1-14:0-2-lysophosphatidylcholine + Triacylglycerol (20:5(5Z,8Z,11Z,14Z,17Z)/20:5(5Z,8Z,11Z,14Z,17Z)/18:2(9Z,12Z))  (cytosol)
   Genes: g815_t1

503. Phospholipid: diacylglycerol acyltransferase (20:5(5Z,8Z,11Z,14Z,17Z)/20:5(5Z,8Z,11Z,14Z,17Z)/18:2(9Z,12Z))
   1,2-Diacyl-sn-glycerol(20:5(5Z,8Z,11Z,14Z,17Z)/20:5(5Z,8Z,11Z,14Z,17Z)) + Phosphatidylcholine(16:0/18:2(9Z,12Z)) => 1-16:0-2-lysophosphatidylcholine + Triacylglycerol (20:5(5Z,8Z,11Z,14Z,17Z)/20:5(5Z,8Z,11Z,14Z,17Z)/18:2(9Z,12Z))  (cytosol)
   Genes: g815_t1

504. Phospholipid: diacylglycerol acyltransferase (20:5(5Z,8Z,11Z,14Z,17Z)/20:5(5Z,8Z,11Z,14Z,17Z)/18:2(9Z,12Z))
   1,2-Diacyl-sn-glycerol(20:5(5Z,8Z,11Z,14Z,17Z)/20:5(5Z,8Z,11Z,14Z,17Z)) + Phosphatidylcholine(18:0/18:2(9Z,12Z)) => 1-18:0-2-lysophosphatidylcholine + Triacylglycerol (20:5(5Z,8Z,11Z,14Z,17Z)/20:5(5Z,8Z,11Z,14Z,17Z)/18:2(9Z,12Z))  (cytosol)
   Genes: g815_t1

505. Phospholipid: diacylglycerol acyltransferase (20:5(5Z,8Z,11Z,14Z,17Z)/20:5(5Z,8Z,11Z,14Z,17Z)/18:2(9Z,12Z))
   1,2-Diacyl-sn-glycerol(20:5(5Z,8Z,11Z,14Z,17Z)/20:5(5Z,8Z,11Z,14Z,17Z)) + Phosphatidylcholine(18:1(9Z)/18:2(9Z,12Z)) => 1-18:1(9Z)-2-lysophosphatidylcholine + Triacylglycerol (20:5(5Z,8Z,11Z,14Z,17Z)/20:5(5Z,8Z,11Z,14Z,17Z)/18:2(9Z,12Z))  (cytosol)
   Genes: g815_t1

506. Phospholipid: diacylglycerol acyltransferase (20:5(5Z,8Z,11Z,14Z,17Z)/20:5(5Z,8Z,11Z,14Z,17Z)/18:2(9Z,12Z))
   1,2-Diacyl-sn-glycerol(20:5(5Z,8Z,11Z,14Z,17Z)/20:5(5Z,8Z,11Z,14Z,17Z)) + Phosphatidylcholine(22:6(4Z,7Z,10Z,13Z,16Z,19Z)/18:2(9Z,12Z)) => 1-22:6(4Z,7Z,10Z,13Z,16Z,19Z)-2-lysophosphatidylcholine + Triacylglycerol (20:5(5Z,8Z,11Z,14Z,17Z)/20:5(5Z,8Z,11Z,14Z,17Z)/18:2(9Z,12Z))  (cytosol)
   Genes: g815_t1

507. Phospholipid: diacylglycerol acyltransferase (22:6(4Z,7Z,10Z,13Z,16Z,19Z)/20:5(5Z,8Z,11Z,14Z,17Z)/22:6(4Z,7Z,10Z,13Z,16Z,19Z))
   1,2-Diacyl-sn-glycerol(22:6(4Z,7Z,10Z,13Z,16Z,19Z)/20:5(5Z,8Z,11Z,14Z,17Z)) + Phosphatidylethanolamine(18:1(9Z)/22:6(4Z,7Z,10Z,13Z,16Z,19Z)) => 1-Acyl-sn-glycero-3-phosphoethanolamine (n-C18:1) + Triacylglycerol (22:6(4Z,7Z,10Z,13Z,16Z,19Z)/20:5(5Z,8Z,11Z,14Z,17Z)/22:6(4Z,7Z,10Z,13Z,16Z,19Z))  (cytosol)
   Genes: g815_t1

508. Phospholipid: diacylglycerol acyltransferase (16:0/16:1(9Z)/16:1(9Z))
   1,2-Diacyl-sn-glycerol(16:0/16:1(9Z)) + Phosphatidylcholine(16:1(9Z)/16:1(9Z)) => 1-16:1(9Z)-2-lysophosphatidylcholine + Triacylglycerol (16:0/16:1(9Z)/16:1(9Z))  (cytosol)
   Genes: g815_t1

509. Phospholipid: diacylglycerol acyltransferase (16:0/16:1(9Z)/16:1(9Z))
   1,2-Diacyl-sn-glycerol(16:0/16:1(9Z)) + Phosphatidylcholine(20:5(5Z,8Z,11Z,14Z,17Z)/16:1(9Z)) => 1-20:5(5Z,8Z,11Z,14Z,17Z)-2-lysophosphatidylcholine + Triacylglycerol (16:0/16:1(9Z)/16:1(9Z))  (cytosol)
   Genes: g815_t1

510. Phospholipid: diacylglycerol acyltransferase (20:5(5Z,8Z,11Z,14Z,17Z)/20:5(5Z,8Z,11Z,14Z,17Z)/18:2(9Z,12Z))
   1,2-Diacyl-sn-glycerol(20:5(5Z,8Z,11Z,14Z,17Z)/20:5(5Z,8Z,11Z,14Z,17Z)) + Phosphatidylethanolamine(14:0/18:2(9Z,12Z)) => 1-Acyl-sn-glycero-3-phosphoethanolamine (n-C14:0) + Triacylglycerol (20:5(5Z,8Z,11Z,14Z,17Z)/20:5(5Z,8Z,11Z,14Z,17Z)/18:2(9Z,12Z))  (cytosol)
   Genes: g815_t1

511. Phospholipid: diacylglycerol acyltransferase (20:5(5Z,8Z,11Z,14Z,17Z)/20:5(5Z,8Z,11Z,14Z,17Z)/18:2(9Z,12Z))
   1,2-Diacyl-sn-glycerol(20:5(5Z,8Z,11Z,14Z,17Z)/20:5(5Z,8Z,11Z,14Z,17Z)) + Phosphatidylethanolamine(16:0/18:2(9Z,12Z)) => 1-Acyl-sn-glycero-3-phosphoethanolamine (n-C16:0) + Triacylglycerol (20:5(5Z,8Z,11Z,14Z,17Z)/20:5(5Z,8Z,11Z,14Z,17Z)/18:2(9Z,12Z))  (cytosol)
   Genes: g815_t1

512. Phospholipid: diacylglycerol acyltransferase (20:5(5Z,8Z,11Z,14Z,17Z)/20:5(5Z,8Z,11Z,14Z,17Z)/18:2(9Z,12Z))
   1,2-Diacyl-sn-glycerol(20:5(5Z,8Z,11Z,14Z,17Z)/20:5(5Z,8Z,11Z,14Z,17Z)) + Phosphatidylethanolamine(16:1(9Z)/18:2(9Z,12Z)) => 1-Acyl-sn-glycero-3-phosphoethanolamine (n-C16:1) + Triacylglycerol (20:5(5Z,8Z,11Z,14Z,17Z)/20:5(5Z,8Z,11Z,14Z,17Z)/18:2(9Z,12Z))  (cytosol)
   Genes: g815_t1

513. Phospholipid: diacylglycerol acyltransferase (20:5(5Z,8Z,11Z,14Z,17Z)/20:5(5Z,8Z,11Z,14Z,17Z)/18:2(9Z,12Z))
   1,2-Diacyl-sn-glycerol(20:5(5Z,8Z,11Z,14Z,17Z)/20:5(5Z,8Z,11Z,14Z,17Z)) + Phosphatidylethanolamine(18:2(9Z,12Z)/18:2(9Z,12Z)) => 1-18:2(9Z,12Z)-2-lysophosphatidylethanolamine + Triacylglycerol (20:5(5Z,8Z,11Z,14Z,17Z)/20:5(5Z,8Z,11Z,14Z,17Z)/18:2(9Z,12Z))  (cytosol)
   Genes: g815_t1

514. Phospholipid: diacylglycerol acyltransferase (20:5(5Z,8Z,11Z,14Z,17Z)/20:5(5Z,8Z,11Z,14Z,17Z)/18:2(9Z,12Z))
   1,2-Diacyl-sn-glycerol(20:5(5Z,8Z,11Z,14Z,17Z)/20:5(5Z,8Z,11Z,14Z,17Z)) + Phosphatidylethanolamine(18:1(9Z)/18:2(9Z,12Z)) => 1-Acyl-sn-glycero-3-phosphoethanolamine (n-C18:1) + Triacylglycerol (20:5(5Z,8Z,11Z,14Z,17Z)/20:5(5Z,8Z,11Z,14Z,17Z)/18:2(9Z,12Z))  (cytosol)
   Genes: g815_t1

515. Phospholipid: diacylglycerol acyltransferase (20:5(5Z,8Z,11Z,14Z,17Z)/20:5(5Z,8Z,11Z,14Z,17Z)/18:2(9Z,12Z))
   1,2-Diacyl-sn-glycerol(20:5(5Z,8Z,11Z,14Z,17Z)/20:5(5Z,8Z,11Z,14Z,17Z)) + Phosphatidylethanolamine(22:6(4Z,7Z,10Z,13Z,16Z,19Z)/18:2(9Z,12Z)) => 1-22:6(4Z,7Z,10Z,13Z,16Z,19Z)-2-lysophosphatidylethanolamine + Triacylglycerol (20:5(5Z,8Z,11Z,14Z,17Z)/20:5(5Z,8Z,11Z,14Z,17Z)/18:2(9Z,12Z))  (cytosol)
   Genes: g815_t1

516. Phospholipid: diacylglycerol acyltransferase (20:5(5Z,8Z,11Z,14Z,17Z)/20:5(5Z,8Z,11Z,14Z,17Z)/18:3(6Z,9Z,12Z))
   1,2-Diacyl-sn-glycerol(20:5(5Z,8Z,11Z,14Z,17Z)/20:5(5Z,8Z,11Z,14Z,17Z)) + Phosphatidylcholine(14:0/18:3(6Z,9Z,12Z)) => 1-14:0-2-lysophosphatidylcholine + Triacylglycerol (20:5(5Z,8Z,11Z,14Z,17Z)/20:5(5Z,8Z,11Z,14Z,17Z)/18:3(6Z,9Z,12Z))  (cytosol)
   Genes: g815_t1

517. Phospholipid: diacylglycerol acyltransferase (20:5(5Z,8Z,11Z,14Z,17Z)/20:5(5Z,8Z,11Z,14Z,17Z)/18:3(6Z,9Z,12Z))
   1,2-Diacyl-sn-glycerol(20:5(5Z,8Z,11Z,14Z,17Z)/20:5(5Z,8Z,11Z,14Z,17Z)) + Phosphatidylcholine(16:0/18:3(6Z,9Z,12Z)) => 1-16:0-2-lysophosphatidylcholine + Triacylglycerol (20:5(5Z,8Z,11Z,14Z,17Z)/20:5(5Z,8Z,11Z,14Z,17Z)/18:3(6Z,9Z,12Z))  (cytosol)
   Genes: g815_t1

518. Phospholipid: diacylglycerol acyltransferase (14:0/20:5(5Z,8Z,11Z,14Z,17Z)/20:5(5Z,8Z,11Z,14Z,17Z))
   1,2-Diacyl-sn-glycerol(14:0/20:5(5Z,8Z,11Z,14Z,17Z)) + Phosphatidylcholine(20:5(5Z,8Z,11Z,14Z,17Z)/20:5(5Z,8Z,11Z,14Z,17Z)) => 1-20:5(5Z,8Z,11Z,14Z,17Z)-2-lysophosphatidylcholine + Triacylglycerol (14:0/20:5(5Z,8Z,11Z,14Z,17Z)/20:5(5Z,8Z,11Z,14Z,17Z))  (cytosol)
   Genes: g815_t1

519. Phospholipid: diacylglycerol acyltransferase (20:5(5Z,8Z,11Z,14Z,17Z)/20:5(5Z,8Z,11Z,14Z,17Z)/18:3(6Z,9Z,12Z))
   1,2-Diacyl-sn-glycerol(20:5(5Z,8Z,11Z,14Z,17Z)/20:5(5Z,8Z,11Z,14Z,17Z)) + Phosphatidylcholine(18:0/18:3(6Z,9Z,12Z)) => 1-18:0-2-lysophosphatidylcholine + Triacylglycerol (20:5(5Z,8Z,11Z,14Z,17Z)/20:5(5Z,8Z,11Z,14Z,17Z)/18:3(6Z,9Z,12Z))  (cytosol)
   Genes: g815_t1

520. Phospholipid: diacylglycerol acyltransferase (20:5(5Z,8Z,11Z,14Z,17Z)/20:5(5Z,8Z,11Z,14Z,17Z)/18:3(6Z,9Z,12Z))
   1,2-Diacyl-sn-glycerol(20:5(5Z,8Z,11Z,14Z,17Z)/20:5(5Z,8Z,11Z,14Z,17Z)) + Phosphatidylcholine(18:1(9Z)/18:3(6Z,9Z,12Z)) => 1-18:1(9Z)-2-lysophosphatidylcholine + Triacylglycerol (20:5(5Z,8Z,11Z,14Z,17Z)/20:5(5Z,8Z,11Z,14Z,17Z)/18:3(6Z,9Z,12Z))  (cytosol)
   Genes: g815_t1

521. Phospholipid: diacylglycerol acyltransferase (20:5(5Z,8Z,11Z,14Z,17Z)/20:5(5Z,8Z,11Z,14Z,17Z)/18:3(6Z,9Z,12Z))
   1,2-Diacyl-sn-glycerol(20:5(5Z,8Z,11Z,14Z,17Z)/20:5(5Z,8Z,11Z,14Z,17Z)) + Phosphatidylcholine(22:6(4Z,7Z,10Z,13Z,16Z,19Z)/18:3(6Z,9Z,12Z)) => 1-22:6(4Z,7Z,10Z,13Z,16Z,19Z)-2-lysophosphatidylcholine + Triacylglycerol (20:5(5Z,8Z,11Z,14Z,17Z)/20:5(5Z,8Z,11Z,14Z,17Z)/18:3(6Z,9Z,12Z))  (cytosol)
   Genes: g815_t1

522. Phospholipid: diacylglycerol acyltransferase (14:0/20:5(5Z,8Z,11Z,14Z,17Z)/20:5(5Z,8Z,11Z,14Z,17Z))
   1,2-Diacyl-sn-glycerol(14:0/20:5(5Z,8Z,11Z,14Z,17Z)) + Phosphatidylethanolamine(20:5(5Z,8Z,11Z,14Z,17Z)/20:5(5Z,8Z,11Z,14Z,17Z)) => 1-20:5(5Z,8Z,11Z,14Z,17Z)-2-lysophosphatidylethanolamine + Triacylglycerol (14:0/20:5(5Z,8Z,11Z,14Z,17Z)/20:5(5Z,8Z,11Z,14Z,17Z))  (cytosol)
   Genes: g815_t1

523. Phospholipid: diacylglycerol acyltransferase (22:6(4Z,7Z,10Z,13Z,16Z,19Z)/20:5(5Z,8Z,11Z,14Z,17Z)/22:6(4Z,7Z,10Z,13Z,16Z,19Z))
   1,2-Diacyl-sn-glycerol(22:6(4Z,7Z,10Z,13Z,16Z,19Z)/20:5(5Z,8Z,11Z,14Z,17Z)) + Phosphatidylethanolamine(22:6(4Z,7Z,10Z,13Z,16Z,19Z)/22:6(4Z,7Z,10Z,13Z,16Z,19Z)) => 1-22:6(4Z,7Z,10Z,13Z,16Z,19Z)-2-lysophosphatidylethanolamine + Triacylglycerol (22:6(4Z,7Z,10Z,13Z,16Z,19Z)/20:5(5Z,8Z,11Z,14Z,17Z)/22:6(4Z,7Z,10Z,13Z,16Z,19Z))  (cytosol)
   Genes: g815_t1

524. Phospholipid: diacylglycerol acyltransferase (18:1(9Z)/20:5(5Z,8Z,11Z,14Z,17Z)/20:5(5Z,8Z,11Z,14Z,17Z))
   1,2-Diacyl-sn-glycerol(18:1(9Z)/20:5(5Z,8Z,11Z,14Z,17Z)) + Phosphatidylcholine(14:0/20:5(5Z,8Z,11Z,14Z,17Z)) => 1-14:0-2-lysophosphatidylcholine + Triacylglycerol (18:1(9Z)/20:5(5Z,8Z,11Z,14Z,17Z)/20:5(5Z,8Z,11Z,14Z,17Z))  (cytosol)
   Genes: g815_t1

525. Phospholipid: diacylglycerol acyltransferase (20:5(5Z,8Z,11Z,14Z,17Z)/20:5(5Z,8Z,11Z,14Z,17Z)/18:3(6Z,9Z,12Z))
   1,2-Diacyl-sn-glycerol(20:5(5Z,8Z,11Z,14Z,17Z)/20:5(5Z,8Z,11Z,14Z,17Z)) + Phosphatidylethanolamine(14:0/18:3(6Z,9Z,12Z)) => 1-Acyl-sn-glycero-3-phosphoethanolamine (n-C14:0) + Triacylglycerol (20:5(5Z,8Z,11Z,14Z,17Z)/20:5(5Z,8Z,11Z,14Z,17Z)/18:3(6Z,9Z,12Z))  (cytosol)
   Genes: g815_t1

526. Phospholipid: diacylglycerol acyltransferase (20:5(5Z,8Z,11Z,14Z,17Z)/20:5(5Z,8Z,11Z,14Z,17Z)/18:3(6Z,9Z,12Z))
   1,2-Diacyl-sn-glycerol(20:5(5Z,8Z,11Z,14Z,17Z)/20:5(5Z,8Z,11Z,14Z,17Z)) + Phosphatidylethanolamine(16:0/18:3(6Z,9Z,12Z)) => 1-Acyl-sn-glycero-3-phosphoethanolamine (n-C16:0) + Triacylglycerol (20:5(5Z,8Z,11Z,14Z,17Z)/20:5(5Z,8Z,11Z,14Z,17Z)/18:3(6Z,9Z,12Z))  (cytosol)
   Genes: g815_t1

527. Phospholipid: diacylglycerol acyltransferase (20:5(5Z,8Z,11Z,14Z,17Z)/20:5(5Z,8Z,11Z,14Z,17Z)/18:3(6Z,9Z,12Z))
   1,2-Diacyl-sn-glycerol(20:5(5Z,8Z,11Z,14Z,17Z)/20:5(5Z,8Z,11Z,14Z,17Z)) + Phosphatidylethanolamine(16:1(9Z)/18:3(6Z,9Z,12Z)) => 1-Acyl-sn-glycero-3-phosphoethanolamine (n-C16:1) + Triacylglycerol (20:5(5Z,8Z,11Z,14Z,17Z)/20:5(5Z,8Z,11Z,14Z,17Z)/18:3(6Z,9Z,12Z))  (cytosol)
   Genes: g815_t1

528. Phospholipid: diacylglycerol acyltransferase (18:1(9Z)/20:5(5Z,8Z,11Z,14Z,17Z)/20:5(5Z,8Z,11Z,14Z,17Z))
   1,2-Diacyl-sn-glycerol(18:1(9Z)/20:5(5Z,8Z,11Z,14Z,17Z)) + Phosphatidylcholine(16:0/20:5(5Z,8Z,11Z,14Z,17Z)) => 1-16:0-2-lysophosphatidylcholine + Triacylglycerol (18:1(9Z)/20:5(5Z,8Z,11Z,14Z,17Z)/20:5(5Z,8Z,11Z,14Z,17Z))  (cytosol)
   Genes: g815_t1

529. Phospholipid: diacylglycerol acyltransferase (22:6(4Z,7Z,10Z,13Z,16Z,19Z)/20:5(5Z,8Z,11Z,14Z,17Z)/22:6(4Z,7Z,10Z,13Z,16Z,19Z))
   1,2-Diacyl-sn-glycerol(22:6(4Z,7Z,10Z,13Z,16Z,19Z)/20:5(5Z,8Z,11Z,14Z,17Z)) + Phosphatidylethanolamine(18:2(9Z,12Z)/22:6(4Z,7Z,10Z,13Z,16Z,19Z)) => 1-18:2(9Z,12Z)-2-lysophosphatidylethanolamine + Triacylglycerol (22:6(4Z,7Z,10Z,13Z,16Z,19Z)/20:5(5Z,8Z,11Z,14Z,17Z)/22:6(4Z,7Z,10Z,13Z,16Z,19Z))  (cytosol)
   Genes: g815_t1

530. Phospholipid: diacylglycerol acyltransferase (20:5(5Z,8Z,11Z,14Z,17Z)/20:5(5Z,8Z,11Z,14Z,17Z)/18:3(6Z,9Z,12Z))
   1,2-Diacyl-sn-glycerol(20:5(5Z,8Z,11Z,14Z,17Z)/20:5(5Z,8Z,11Z,14Z,17Z)) + Phosphatidylethanolamine(18:2(9Z,12Z)/18:3(6Z,9Z,12Z)) => 1-18:2(9Z,12Z)-2-lysophosphatidylethanolamine + Triacylglycerol (20:5(5Z,8Z,11Z,14Z,17Z)/20:5(5Z,8Z,11Z,14Z,17Z)/18:3(6Z,9Z,12Z))  (cytosol)
   Genes: g815_t1

531. Phospholipid: diacylglycerol acyltransferase (20:5(5Z,8Z,11Z,14Z,17Z)/20:5(5Z,8Z,11Z,14Z,17Z)/18:3(6Z,9Z,12Z))
   1,2-Diacyl-sn-glycerol(20:5(5Z,8Z,11Z,14Z,17Z)/20:5(5Z,8Z,11Z,14Z,17Z)) + Phosphatidylethanolamine(18:1(9Z)/18:3(6Z,9Z,12Z)) => 1-Acyl-sn-glycero-3-phosphoethanolamine (n-C18:1) + Triacylglycerol (20:5(5Z,8Z,11Z,14Z,17Z)/20:5(5Z,8Z,11Z,14Z,17Z)/18:3(6Z,9Z,12Z))  (cytosol)
   Genes: g815_t1

532. Phospholipid: diacylglycerol acyltransferase (20:5(5Z,8Z,11Z,14Z,17Z)/20:5(5Z,8Z,11Z,14Z,17Z)/18:3(6Z,9Z,12Z))
   1,2-Diacyl-sn-glycerol(20:5(5Z,8Z,11Z,14Z,17Z)/20:5(5Z,8Z,11Z,14Z,17Z)) + Phosphatidylethanolamine(22:6(4Z,7Z,10Z,13Z,16Z,19Z)/18:3(6Z,9Z,12Z)) => 1-22:6(4Z,7Z,10Z,13Z,16Z,19Z)-2-lysophosphatidylethanolamine + Triacylglycerol (20:5(5Z,8Z,11Z,14Z,17Z)/20:5(5Z,8Z,11Z,14Z,17Z)/18:3(6Z,9Z,12Z))  (cytosol)
   Genes: g815_t1

533. Phospholipid: diacylglycerol acyltransferase (20:5(5Z,8Z,11Z,14Z,17Z)/20:5(5Z,8Z,11Z,14Z,17Z)/22:6(4Z,7Z,10Z,13Z,16Z,19Z))
   1,2-Diacyl-sn-glycerol(20:5(5Z,8Z,11Z,14Z,17Z)/20:5(5Z,8Z,11Z,14Z,17Z)) + Phosphatidylcholine(14:0/22:6(4Z,7Z,10Z,13Z,16Z,19Z)) => 1-14:0-2-lysophosphatidylcholine + Triacylglycerol (20:5(5Z,8Z,11Z,14Z,17Z)/20:5(5Z,8Z,11Z,14Z,17Z)/22:6(4Z,7Z,10Z,13Z,16Z,19Z))  (cytosol)
   Genes: g815_t1

534. Phospholipid: diacylglycerol acyltransferase (20:5(5Z,8Z,11Z,14Z,17Z)/20:5(5Z,8Z,11Z,14Z,17Z)/22:6(4Z,7Z,10Z,13Z,16Z,19Z))
   1,2-Diacyl-sn-glycerol(20:5(5Z,8Z,11Z,14Z,17Z)/20:5(5Z,8Z,11Z,14Z,17Z)) + Phosphatidylcholine(16:0/22:6(4Z,7Z,10Z,13Z,16Z,19Z)) => 1-16:0-2-lysophosphatidylcholine + Triacylglycerol (20:5(5Z,8Z,11Z,14Z,17Z)/20:5(5Z,8Z,11Z,14Z,17Z)/22:6(4Z,7Z,10Z,13Z,16Z,19Z))  (cytosol)
   Genes: g815_t1

535. Phospholipid: diacylglycerol acyltransferase (18:1(9Z)/20:5(5Z,8Z,11Z,14Z,17Z)/20:5(5Z,8Z,11Z,14Z,17Z))
   1,2-Diacyl-sn-glycerol(18:1(9Z)/20:5(5Z,8Z,11Z,14Z,17Z)) + Phosphatidylcholine(18:0/20:5(5Z,8Z,11Z,14Z,17Z)) => 1-18:0-2-lysophosphatidylcholine + Triacylglycerol (18:1(9Z)/20:5(5Z,8Z,11Z,14Z,17Z)/20:5(5Z,8Z,11Z,14Z,17Z))  (cytosol)
   Genes: g815_t1

536. Phospholipid: diacylglycerol acyltransferase (18:1(9Z)/20:5(5Z,8Z,11Z,14Z,17Z)/20:5(5Z,8Z,11Z,14Z,17Z))
   1,2-Diacyl-sn-glycerol(18:1(9Z)/20:5(5Z,8Z,11Z,14Z,17Z)) + Phosphatidylcholine(18:1(9Z)/20:5(5Z,8Z,11Z,14Z,17Z)) => 1-18:1(9Z)-2-lysophosphatidylcholine + Triacylglycerol (18:1(9Z)/20:5(5Z,8Z,11Z,14Z,17Z)/20:5(5Z,8Z,11Z,14Z,17Z))  (cytosol)
   Genes: g815_t1

537. Phospholipid: diacylglycerol acyltransferase (18:1(9Z)/20:5(5Z,8Z,11Z,14Z,17Z)/20:5(5Z,8Z,11Z,14Z,17Z))
   1,2-Diacyl-sn-glycerol(18:1(9Z)/20:5(5Z,8Z,11Z,14Z,17Z)) + Phosphatidylcholine(22:6(4Z,7Z,10Z,13Z,16Z,19Z)/20:5(5Z,8Z,11Z,14Z,17Z)) => 1-22:6(4Z,7Z,10Z,13Z,16Z,19Z)-2-lysophosphatidylcholine + Triacylglycerol (18:1(9Z)/20:5(5Z,8Z,11Z,14Z,17Z)/20:5(5Z,8Z,11Z,14Z,17Z))  (cytosol)
   Genes: g815_t1

538. Phospholipid: diacylglycerol acyltransferase (20:5(5Z,8Z,11Z,14Z,17Z)/20:5(5Z,8Z,11Z,14Z,17Z)/22:6(4Z,7Z,10Z,13Z,16Z,19Z))
   1,2-Diacyl-sn-glycerol(20:5(5Z,8Z,11Z,14Z,17Z)/20:5(5Z,8Z,11Z,14Z,17Z)) + Phosphatidylcholine(18:0/22:6(4Z,7Z,10Z,13Z,16Z,19Z)) => 1-18:0-2-lysophosphatidylcholine + Triacylglycerol (20:5(5Z,8Z,11Z,14Z,17Z)/20:5(5Z,8Z,11Z,14Z,17Z)/22:6(4Z,7Z,10Z,13Z,16Z,19Z))  (cytosol)
   Genes: g815_t1

539. Phospholipid: diacylglycerol acyltransferase (20:5(5Z,8Z,11Z,14Z,17Z)/20:5(5Z,8Z,11Z,14Z,17Z)/22:6(4Z,7Z,10Z,13Z,16Z,19Z))
   1,2-Diacyl-sn-glycerol(20:5(5Z,8Z,11Z,14Z,17Z)/20:5(5Z,8Z,11Z,14Z,17Z)) + Phosphatidylcholine(18:1(9Z)/22:6(4Z,7Z,10Z,13Z,16Z,19Z)) => 1-18:1(9Z)-2-lysophosphatidylcholine + Triacylglycerol (20:5(5Z,8Z,11Z,14Z,17Z)/20:5(5Z,8Z,11Z,14Z,17Z)/22:6(4Z,7Z,10Z,13Z,16Z,19Z))  (cytosol)
   Genes: g815_t1

540. Phospholipid: diacylglycerol acyltransferase (18:1(9Z)/20:5(5Z,8Z,11Z,14Z,17Z)/20:5(5Z,8Z,11Z,14Z,17Z))
   1,2-Diacyl-sn-glycerol(18:1(9Z)/20:5(5Z,8Z,11Z,14Z,17Z)) + Phosphatidylethanolamine(14:0/20:5(5Z,8Z,11Z,14Z,17Z)) => 1-Acyl-sn-glycero-3-phosphoethanolamine (n-C14:0) + Triacylglycerol (18:1(9Z)/20:5(5Z,8Z,11Z,14Z,17Z)/20:5(5Z,8Z,11Z,14Z,17Z))  (cytosol)
   Genes: g815_t1

541. Phospholipid: diacylglycerol acyltransferase (18:1(9Z)/20:5(5Z,8Z,11Z,14Z,17Z)/20:5(5Z,8Z,11Z,14Z,17Z))
   1,2-Diacyl-sn-glycerol(18:1(9Z)/20:5(5Z,8Z,11Z,14Z,17Z)) + Phosphatidylethanolamine(16:0/20:5(5Z,8Z,11Z,14Z,17Z)) => 1-Acyl-sn-glycero-3-phosphoethanolamine (n-C16:0) + Triacylglycerol (18:1(9Z)/20:5(5Z,8Z,11Z,14Z,17Z)/20:5(5Z,8Z,11Z,14Z,17Z))  (cytosol)
   Genes: g815_t1

542. Phospholipid: diacylglycerol acyltransferase (18:1(9Z)/20:5(5Z,8Z,11Z,14Z,17Z)/20:5(5Z,8Z,11Z,14Z,17Z))
   1,2-Diacyl-sn-glycerol(18:1(9Z)/20:5(5Z,8Z,11Z,14Z,17Z)) + Phosphatidylethanolamine(16:1(9Z)/20:5(5Z,8Z,11Z,14Z,17Z)) => 1-Acyl-sn-glycero-3-phosphoethanolamine (n-C16:1) + Triacylglycerol (18:1(9Z)/20:5(5Z,8Z,11Z,14Z,17Z)/20:5(5Z,8Z,11Z,14Z,17Z))  (cytosol)
   Genes: g815_t1

543. Phospholipid: diacylglycerol acyltransferase (20:5(5Z,8Z,11Z,14Z,17Z)/20:5(5Z,8Z,11Z,14Z,17Z)/22:6(4Z,7Z,10Z,13Z,16Z,19Z))
   1,2-Diacyl-sn-glycerol(20:5(5Z,8Z,11Z,14Z,17Z)/20:5(5Z,8Z,11Z,14Z,17Z)) + Phosphatidylcholine(22:6(4Z,7Z,10Z,13Z,16Z,19Z)/22:6(4Z,7Z,10Z,13Z,16Z,19Z)) => 1-22:6(4Z,7Z,10Z,13Z,16Z,19Z)-2-lysophosphatidylcholine + Triacylglycerol (20:5(5Z,8Z,11Z,14Z,17Z)/20:5(5Z,8Z,11Z,14Z,17Z)/22:6(4Z,7Z,10Z,13Z,16Z,19Z))  (cytosol)
   Genes: g815_t1

544. Phospholipid: diacylglycerol acyltransferase (18:1(9Z)/20:5(5Z,8Z,11Z,14Z,17Z)/20:5(5Z,8Z,11Z,14Z,17Z))
   1,2-Diacyl-sn-glycerol(18:1(9Z)/20:5(5Z,8Z,11Z,14Z,17Z)) + Phosphatidylethanolamine(18:1(9Z)/20:5(5Z,8Z,11Z,14Z,17Z)) => 1-Acyl-sn-glycero-3-phosphoethanolamine (n-C18:1) + Triacylglycerol (18:1(9Z)/20:5(5Z,8Z,11Z,14Z,17Z)/20:5(5Z,8Z,11Z,14Z,17Z))  (cytosol)
   Genes: g815_t1

545. Phospholipid: diacylglycerol acyltransferase (18:1(9Z)/20:5(5Z,8Z,11Z,14Z,17Z)/20:5(5Z,8Z,11Z,14Z,17Z))
   1,2-Diacyl-sn-glycerol(18:1(9Z)/20:5(5Z,8Z,11Z,14Z,17Z)) + Phosphatidylethanolamine(22:6(4Z,7Z,10Z,13Z,16Z,19Z)/20:5(5Z,8Z,11Z,14Z,17Z)) => 1-22:6(4Z,7Z,10Z,13Z,16Z,19Z)-2-lysophosphatidylethanolamine + Triacylglycerol (18:1(9Z)/20:5(5Z,8Z,11Z,14Z,17Z)/20:5(5Z,8Z,11Z,14Z,17Z))  (cytosol)
   Genes: g815_t1

546. Phospholipid: diacylglycerol acyltransferase (20:5(5Z,8Z,11Z,14Z,17Z)/20:5(5Z,8Z,11Z,14Z,17Z)/22:6(4Z,7Z,10Z,13Z,16Z,19Z))
   1,2-Diacyl-sn-glycerol(20:5(5Z,8Z,11Z,14Z,17Z)/20:5(5Z,8Z,11Z,14Z,17Z)) + Phosphatidylethanolamine(14:0/22:6(4Z,7Z,10Z,13Z,16Z,19Z)) => 1-Acyl-sn-glycero-3-phosphoethanolamine (n-C14:0) + Triacylglycerol (20:5(5Z,8Z,11Z,14Z,17Z)/20:5(5Z,8Z,11Z,14Z,17Z)/22:6(4Z,7Z,10Z,13Z,16Z,19Z))  (cytosol)
   Genes: g815_t1

547. Phospholipid: diacylglycerol acyltransferase (20:5(5Z,8Z,11Z,14Z,17Z)/20:5(5Z,8Z,11Z,14Z,17Z)/22:6(4Z,7Z,10Z,13Z,16Z,19Z))
   1,2-Diacyl-sn-glycerol(20:5(5Z,8Z,11Z,14Z,17Z)/20:5(5Z,8Z,11Z,14Z,17Z)) + Phosphatidylethanolamine(16:0/22:6(4Z,7Z,10Z,13Z,16Z,19Z)) => 1-Acyl-sn-glycero-3-phosphoethanolamine (n-C16:0) + Triacylglycerol (20:5(5Z,8Z,11Z,14Z,17Z)/20:5(5Z,8Z,11Z,14Z,17Z)/22:6(4Z,7Z,10Z,13Z,16Z,19Z))  (cytosol)
   Genes: g815_t1

548. Phospholipid: diacylglycerol acyltransferase (20:5(5Z,8Z,11Z,14Z,17Z)/20:5(5Z,8Z,11Z,14Z,17Z)/22:6(4Z,7Z,10Z,13Z,16Z,19Z))
   1,2-Diacyl-sn-glycerol(20:5(5Z,8Z,11Z,14Z,17Z)/20:5(5Z,8Z,11Z,14Z,17Z)) + Phosphatidylethanolamine(16:1(9Z)/22:6(4Z,7Z,10Z,13Z,16Z,19Z)) => 1-Acyl-sn-glycero-3-phosphoethanolamine (n-C16:1) + Triacylglycerol (20:5(5Z,8Z,11Z,14Z,17Z)/20:5(5Z,8Z,11Z,14Z,17Z)/22:6(4Z,7Z,10Z,13Z,16Z,19Z))  (cytosol)
   Genes: g815_t1

549. Phospholipid: diacylglycerol acyltransferase (20:5(5Z,8Z,11Z,14Z,17Z)/20:5(5Z,8Z,11Z,14Z,17Z)/22:6(4Z,7Z,10Z,13Z,16Z,19Z))
   1,2-Diacyl-sn-glycerol(20:5(5Z,8Z,11Z,14Z,17Z)/20:5(5Z,8Z,11Z,14Z,17Z)) + Phosphatidylethanolamine(18:1(9Z)/22:6(4Z,7Z,10Z,13Z,16Z,19Z)) => 1-Acyl-sn-glycero-3-phosphoethanolamine (n-C18:1) + Triacylglycerol (20:5(5Z,8Z,11Z,14Z,17Z)/20:5(5Z,8Z,11Z,14Z,17Z)/22:6(4Z,7Z,10Z,13Z,16Z,19Z))  (cytosol)
   Genes: g815_t1

550. Phospholipid: diacylglycerol acyltransferase (20:5(5Z,8Z,11Z,14Z,17Z)/20:5(5Z,8Z,11Z,14Z,17Z)/22:6(4Z,7Z,10Z,13Z,16Z,19Z))
   1,2-Diacyl-sn-glycerol(20:5(5Z,8Z,11Z,14Z,17Z)/20:5(5Z,8Z,11Z,14Z,17Z)) + Phosphatidylethanolamine(22:6(4Z,7Z,10Z,13Z,16Z,19Z)/22:6(4Z,7Z,10Z,13Z,16Z,19Z)) => 1-22:6(4Z,7Z,10Z,13Z,16Z,19Z)-2-lysophosphatidylethanolamine + Triacylglycerol (20:5(5Z,8Z,11Z,14Z,17Z)/20:5(5Z,8Z,11Z,14Z,17Z)/22:6(4Z,7Z,10Z,13Z,16Z,19Z))  (cytosol)
   Genes: g815_t1

551. Phospholipid: diacylglycerol acyltransferase (20:5(5Z,8Z,11Z,14Z,17Z)/20:5(5Z,8Z,11Z,14Z,17Z)/22:6(4Z,7Z,10Z,13Z,16Z,19Z))
   1,2-Diacyl-sn-glycerol(20:5(5Z,8Z,11Z,14Z,17Z)/20:5(5Z,8Z,11Z,14Z,17Z)) + Phosphatidylethanolamine(18:2(9Z,12Z)/22:6(4Z,7Z,10Z,13Z,16Z,19Z)) => 1-18:2(9Z,12Z)-2-lysophosphatidylethanolamine + Triacylglycerol (20:5(5Z,8Z,11Z,14Z,17Z)/20:5(5Z,8Z,11Z,14Z,17Z)/22:6(4Z,7Z,10Z,13Z,16Z,19Z))  (cytosol)
   Genes: g815_t1

Subsystem: Triacylglycerol biosynthesis